# Chronic Uveitis

Organism: Mus musculus
Source: Rat Genome Database disease ontology annotations
Evidence codes: ISO sequence orthology

Inflammation of part or all of the uvea, the middle (vascular) tunic of the eye, having a slow progressive course of indefinite duration.

Genes annotated directly (2):
- Fas (Fas cell surface death receptor): severity, ISO PMID:8814751
- Il1rn (interleukin 1 receptor antagonist): ISO PMID:10694897

Identifier: DOID:9006890
Synonyms: chronic inflammation of uveal tract
Parent terms: is a uveitis
